Nitrogen metabolism - Butyrivibrio proteoclasticus
KEGG pathway bpb00910
Organism: Butyrivibrio proteoclasticus (Prokaryotes > Bacteria > Clostridia > Butyrivibrio)
Projected from a reference pathway through KEGG orthologs, so not all of it need apply to this organism.
Class: Metabolism > Energy metabolism

The biological process of the nitrogen cycle is a complex interplay among different microorganisms catalyzing different reactions, where nitrogen is found in various oxidation states ranging from +5 in nitrate to -3 in ammonia. The core nitrogen cycle involves four reduction pathways and two oxidation pathways. Nitrogen fixation is the process of reducing atmospheric molecular nitrogen to ammonia, a biologically useful reduced form incorporated into amino acids and other vital compounds. The ability of fixing atmospheric nitrogen by the nitrogenase enzyme complex is present in restricted prokaryotes (diazotrophs). The other reduction pathways are assimilatory nitrate reduction and dissimilatory nitrate reduction both for conversion to ammonia, and denitrification. Denitrification is a respiration in which nitrate or nitrite is reduced as a terminal electron acceptor under low oxygen or anoxic conditions, producing gaseous nitrogen compounds (N2, NO and N2O) to the atmosphere. The two oxidation pathways are nitrification and anaerobic ammonium oxidation (anammox). Nitrification is the oxidation of ammonia (NH3) with oxygen into nitrite followed by the oxidation of nitrite into nitrate. The first step is performed by ammonia-oxidizing microorganisms (e.g., Nitrosomonas and Nitrosococcus) and the second step by nitrite-oxidizing microorganisms (e.g., Nitrobacter). Anammox is a biochemical process of oxidizing ammonium (NH4+) into dinitrogen gas (N2) using nitrite as an electron acceptor. It occurs in the anammoxosome, a membrane bound compartment inside the cytoplasm, of anammox bacteria (e.g., Planctomycetes).

## Reactions
- Carbamoyl phosphate => Carbamate. ATP + Carbamate <=> ADP + Carbamoyl phosphate (R01395, EC 2.7.2.2). Catalysed by carbamate kinase: arcC (bpr_I0197).
- Ammonia => L-Glutamine. ATP + L-Glutamate + Ammonia <=> ADP + Orthophosphate + L-Glutamine (R00253, EC 6.3.1.2). Catalysed by glutamine synthetase: glnA1 (bpr_I0122), glnA3 (bpr_I2610), glnA2 (bpr_I2337).
- L-Glutamate <=> Ammonia. L-Glutamate + NADP+ + H2O <=> 2-Oxoglutarate + Ammonia + NADPH + H+ (R00248, EC 1.4.1.13, 1.4.1.4). Catalysed by glutamate dehydrogenase (NADP+): bpr_I2129; glutamate synthase (NADPH) large chain: gltB (bpr_I0123); glutamate synthase (NADPH) small chain: gltA1 (bpr_I0947), gltD (bpr_I0124), gltA3 (bpr_I1306).
- L-Glutamine => L-Glutamate. 2 L-Glutamate + NADP+ <=> L-Glutamine + 2-Oxoglutarate + NADPH + H+ (R00114, EC 1.4.1.13). Catalysed by glutamate synthase (NADPH) large chain: gltB; glutamate synthase (NADPH) small chain: gltA1, gltD, gltA3.
